Organism: Physcomitrium patens
Source: MapMan bin assignment (PLAZA 5.0)

Genes assigned to this bin (1):
- LOC112275101 (WD repeat-containing protein ATCSA-1)

MapMan bin: DNA damage response > nucleotide excision repair (NER) > transcription-coupled nucleotide excision repair (TC-NER) > DNA repair protein (CSA)
Identifier: 14.6.2.1
Parent bin: DNA damage response > nucleotide excision repair (NER) > transcription-coupled nucleotide excision repair (TC-NER)
